FAD biosynthesis in Kineococcus rhizosphaerae

Class: Cofactor biosynthesis. Proteins placed by automatic annotation (unreviewed entries).

Sub-pathway: FAD from FMN
Step 1 of 1: FAD synthase (EC 2.7.7.2); riboflavin kinase (EC 2.7.1.26). Genes: CLV37_101769 (A0A2T0RBJ0)
  FMN + ATP + H(+) = FAD + diphosphate [RHEA:17237]
  riboflavin + ATP = FMN + ADP + H(+) [RHEA:14357]
